EMBL GEMs Marinilactibacillus psychrotolerans DSM 19582: Transport
Organism: Marinilactibacillus psychrotolerans DSM 19582
92 reactions and 96 genes.
The model file names no subsystems; reactions are grouped by the subsystem or pathway that their identifiers have in BiGG, VMH, KEGG or MetaCyc, so a group may be only a fragment of its pathway.

reaction | equation | compartment | EC | gene rule | PMID
2HXMPt6: 2  hydroxymethyl phenol transport inout via proton symport | H+ [extracellular space] + 2 Hydroxymethyl phenol [extracellular space] <=> H+ [cytosol] + 2 Hydroxymethyl phenol [cytosol] | several | - | - | -
2PGLYCt6: 2 Phosphoglycolate transport inout via proton symport | H+ [extracellular space] + 2-Phosphoglycolate [extracellular space] <=> 2-Phosphoglycolate [cytosol] + H+ [cytosol] | several | - | - | -
3AMPt6: 3  AMP transport inout via proton symport | 3'-AMP [extracellular space] + H+ [extracellular space] <=> H+ [cytosol] + 3'-AMP [cytosol] | several | - | - | -
3CMPt6: 3  CMP transport in via proton symport | 3'-cmp [extracellular space] + H+ [extracellular space] <=> H+ [cytosol] + 3'-cmp [cytosol] | several | - | - | -
3GMPt6: Guanosine 3  phsophate transport inout via proton symport | 3'-GMP [extracellular space] + H+ [extracellular space] <=> H+ [cytosol] + 3'-GMP [cytosol] | several | - | - | -
3UMPt6: 3  UMP transport in via proton symport | 3'-UMP [extracellular space] + H+ [extracellular space] <=> H+ [cytosol] + 3'-UMP [cytosol] | several | - | - | -
4HTHRtex: 4-hydroxy-L-threonine transport | 4-Hydroxy-L-threonine [extracellular space] <=> 4-Hydroxy-L-threonine [periplasm] | several | - | - | -
ABTt_1: L arabinitol transport via passive diffusion | L Arabinitol [extracellular space] <=> L Arabinitol [cytosol] | several | - | - | -
ABZtex: 4 aminobenzoate extracellular to cytosol | 4-Aminobenzoate [extracellular space] <=> 4-Aminobenzoate [cytosol] | several | - | - | -
ARBabc: L-arabinose transport via ABC system | ATP [cytosol] + H2O [cytosol] + L-Arabinose [extracellular space] => ADP [cytosol] + L-Arabinose [cytosol] + H+ [cytosol] + Phosphate [cytosol] | several | 3.6.3.17 | MPS01_RS05270 | -
ARBTpts: Arbutin transport via PEPPyr PTS | Phosphoenolpyruvate [cytosol] + Arbutin [extracellular space] => Arbutin 6-phosphate [cytosol] + Pyruvate [cytosol] | several | - | MPS01_RS01005 and ptsP and MPS01_RS08015 | -
ASPt2r: L aspartate reversible transport via proton symport | L-Aspartate [extracellular space] + H+ [extracellular space] <=> L-Aspartate [cytosol] + H+ [cytosol] | several | - | - | -
CA2abc1: Calcium efflux  via ABC system | ATP [cytosol] + Calcium [cytosol] + H2O [cytosol] => ADP [cytosol] + H+ [cytosol] + Phosphate [cytosol] + Calcium [extracellular space] | several | 3.6.3, 3.6.3.8 | MPS01_RS03920 | -
CD2abc1: Cadmium transport out via ABC system | ATP [cytosol] + Cadmium [cytosol] + H2O [cytosol] => ADP [cytosol] + H+ [cytosol] + Phosphate [cytosol] + Cadmium [extracellular space] | several | 3.6.3.46 | MPS01_RS08060 or MPS01_RS11105 | -
CD2t4: Cadminum transport out via antiport | Cadmium [cytosol] + H+ [extracellular space] + Potassium [extracellular space] => H+ [cytosol] + Potassium [cytosol] + Cadmium [extracellular space] | several | - | WP_091760593.1 | -
CELLBpts_1: Cellobiose transport via PEP:Pyr PTS | Phosphoenolpyruvate [cytosol] + Cellobiose [extracellular space] => Pyruvate [periplasm] + 6pgg c [cytosol] | several | - | MPS01_RS04095 | -
CHLabc: Choline transport via ABC system | ATP [cytosol] + H2O [cytosol] + Choline [extracellular space] => ADP [cytosol] + Choline [cytosol] + H+ [cytosol] + Phosphate [cytosol] | several | - | MPS01_RS10515 and MPS01_RS10520 | -
CHOLSabc_1: Choline sulfate transport in via ABC system | ATP [cytosol] + H2O [cytosol] + Choline sulfate [extracellular space] => ADP [cytosol] + H+ [cytosol] + Phosphate [cytosol] + Choline sulfate [cytosol] | several | - | - | -
COAt | CoA [extracellular space] <=> CoA [cytosol] | several | - | - | -
CRNabc: L-carnitine transport via ABC system | ATP [cytosol] + H2O [cytosol] + L-Carnitine [extracellular space] => ADP [cytosol] + L-Carnitine [cytosol] + H+ [cytosol] + Phosphate [cytosol] | several | - | MPS01_RS10515 and MPS01_RS10520 | -
Cut1: Copper export via ATPase | ATP [cytosol] + Cu2+ [cytosol] + H2O [cytosol] => ADP [cytosol] + H+ [cytosol] + Phosphate [cytosol] + Cu2+ [extracellular space] | several | 3.6.3.4 | MPS01_RS08075 or MPS01_RS08085 | -
DALAt2r: D-alanine transport via proton symport | D-Alanine [extracellular space] + H+ [extracellular space] <=> D-Alanine [cytosol] + H+ [cytosol] | several | - | WP_091760082.1 | -
DDCAt2pp: Dodecanoate transport via proton symport | Dodecanoate (n-C12:0) [periplasm] + H+ [periplasm] => Dodecanoate (n-C12:0) [cytosol] + H+ [cytosol] | several | - | - | -
DEXTRINt2: Dextrin transport in via proton symport | H+ [extracellular space] + Dextrin [extracellular space] => H+ [cytosol] + Dextrin [cytosol] | several | - | - | -
DIPEPabc15: Dipeptide transport via ABC system  cgly | ATP [cytosol] + H2O [cytosol] + Cys-Gly [extracellular space] => ADP [cytosol] + Cys-Gly [cytosol] + H+ [cytosol] + Phosphate [cytosol] | several | - | MPS01_RS03830 and WP_087058117.1 and opp3b and MPS01_RS03850 | -
DSERt2: D-serine transport via proton symport | H+ [extracellular space] + D-Serine [extracellular space] <=> H+ [cytosol] + D-Serine [cytosol] | several | - | WP_091760082.1 | -
FE2abc: Iron (II) transport via ABC system | ATP [cytosol] + H2O [cytosol] + Fe2+ [extracellular space] => ADP [cytosol] + Fe2+ [cytosol] + H+ [cytosol] + Phosphate [cytosol] | several | - | ychF | -
FOLt: Folate transport via proton simport | H+ [extracellular space] + Folate [extracellular space] <=> H+ [cytosol] + Folate [cytosol] | several | - | - | -
FRUpts: D-fructose transport via PEP:Pyr PTS | Phosphoenolpyruvate [cytosol] + D-Fructose [extracellular space] => D-Fructose 1-phosphate [cytosol] + Pyruvate [cytosol] | several | - | MPS01_RS02765 or (MPS01_RS03340 and MPS01_RS06235) or (MPS01_RS01005 and ptsP and MPS01_RS02765) or (MPS01_RS01005 and ptsP and MPS01_RS03525 and MPS01_RS03530 and MPS01_RS03535 and MPS01_RS03540) | -
GALTpts: Galactitol transport via PEP:Pyr PTS | Phosphoenolpyruvate [cytosol] + Galactitol [extracellular space] => Galactitol 1-phosphate [cytosol] + Pyruvate [cytosol] | several | - | MPS01_RS07220 and MPS01_RS04355 and MPS01_RS07225 | -
GLCNt2ir: D gluconate transport via proton symport | H+ [extracellular space] + D Gluconate [extracellular space] => H+ [cytosol] + D Gluconate [cytosol] | several | - | - | -
GLCNt2r: D-gluconate transport via proton symport, reversible | D-Gluconate [extracellular space] + H+ [extracellular space] <=> D-Gluconate [cytosol] + H+ [cytosol] | several | - | - | -
GLCpts: D-glucose transport via PEP:Pyr PTS | Phosphoenolpyruvate [cytosol] + D-Glucose [extracellular space] => D-Glucose 6-phosphate [cytosol] + Pyruvate [cytosol] | several | - | MPS01_RS01005 and ptsP and WP_091763299.1 | -
GLNabc: L-glutamine transport via ABC system | ATP [cytosol] + H2O [cytosol] + L-Glutamine [extracellular space] => ADP [cytosol] + L-Glutamine [cytosol] + H+ [cytosol] + Phosphate [cytosol] | several | 3.6.3.21 | MPS01_RS06415 and ehuC and MPS01_RS10450 | -
GLUabc: L-glutamate transport via ABC system | ATP [cytosol] + H2O [cytosol] + L-Glutamate [extracellular space] => ADP [cytosol] + L-Glutamate [cytosol] + H+ [cytosol] + Phosphate [cytosol] | several | 3.6.3.21 | MPS01_RS08105 and MPS01_RS08110 | -
GLYBabc: Glycine betaine transport via ABC system | ATP [cytosol] + H2O [cytosol] + Glycine betaine [extracellular space] => ADP [cytosol] + Glycine betaine [cytosol] + H+ [cytosol] + Phosphate [cytosol] | several | - | (MPS01_RS10515 and MPS01_RS10520) or (MPS01_RS02730 and MPS01_RS02945 and WP_091762872.1) or (MPS01_RS02730 and WP_091762870.1 and WP_091762872.1) | -
GLYBt2r: Glycine betaine transport via proton symport, reversible | Glycine betaine [extracellular space] + H+ [extracellular space] <=> Glycine betaine [cytosol] + H+ [cytosol] | several | - | MPS01_RS00070 | -
GLYCt1: Glycerol transport via uniport (facilitated diffusion) | Glycerol [extracellular space] => Glycerol [cytosol] | several | - | MPS01_RS00370 | -
HDCAt2pp: Hexadecanoate transport via proton symport | H+ [periplasm] + Hexadecanoate (n-C16:0) [periplasm] => H+ [cytosol] + Hexadecanoate (n-C16:0) [cytosol] | several | - | - | -
HQNt6: Hydroquinone transport inout via proton symport | H+ [extracellular space] + Hydroquinone [extracellular space] <=> H+ [cytosol] + Hydroquinone [cytosol] | several | - | - | -
ID3ACALDt: Indoleacetaldehyde transport  extracellular | Indole 3 acetaldehyde [cytosol] <=> Indole 3 acetaldehyde [extracellular space] | several | - | - | -
ILEt2r: L isoleucine reversible transport via proton symport | H+ [extracellular space] + L-Isoleucine [extracellular space] <=> H+ [cytosol] + L-Isoleucine [cytosol] | several | - | - | -
Kt1: Potassium transport via uniport (facilitated diffusion) | Potassium [extracellular space] => Potassium [cytosol] | several | - | MPS01_RS04530 and MPS01_RS04535 | -
LEUt2r: L leucine reversible transport via proton symport | H+ [extracellular space] + L-Leucine [extracellular space] <=> H+ [cytosol] + L-Leucine [cytosol] | several | - | - | -
LEUt4rpp: L-leucine transport in via sodium symport | L-Leucine [periplasm] + Sodium [periplasm] <=> L-Leucine [cytosol] + Sodium [cytosol] | several | - | - | -
MALTabc: Maltose transport via ABC system | ATP [cytosol] + H2O [cytosol] + Maltose [extracellular space] => ADP [cytosol] + H+ [cytosol] + Maltose [cytosol] + Phosphate [cytosol] | several | 3.6.3.19 | (MPS01_RS08150 and MPS01_RS08160 and MPS01_RS08155) or (ganQ and MPS01_RS10480 and MPS01_RS10485) | -
MALTHPabc | ATP [cytosol] + H2O [cytosol] + Maltoheptaose [extracellular space] => ADP [cytosol] + H+ [cytosol] + Maltoheptaose [cytosol] + Phosphate [cytosol] | several | - | - | -
MALTpts: Maltose transport via PEP:Pyr PTS | Phosphoenolpyruvate [cytosol] + Maltose [extracellular space] => Maltose 6'-phosphate [cytosol] + Pyruvate [cytosol] | several | - | MPS01_RS01005 and ptsP and MPS01_RS08115 | -
MAN1Pt6: MAN1P transport inout via proton symport | H+ [extracellular space] + D-Mannose 1-phosphate [extracellular space] <=> H+ [cytosol] + D-Mannose 1-phosphate [cytosol] | several | - | - | -
MANpts: D-mannose transport via PEP:Pyr PTS | Phosphoenolpyruvate [cytosol] + D-Mannose [extracellular space] => D-Mannose 6-phosphate [cytosol] + Pyruvate [cytosol] | several | - | MPS01_RS03335 or (MPS01_RS01005 and ptsP and MPS01_RS03335) | -
METabc: L-methionine transport via ABC system | ATP [cytosol] + H2O [cytosol] + L-Methionine [extracellular space] => ADP [cytosol] + H+ [cytosol] + L-Methionine [cytosol] + Phosphate [cytosol] | several | - | (MPS01_RS04750 and MPS01_RS04740 and MPS01_RS04745) or (MPS01_RS03605 and MPS01_RS03610 and MPS01_RS03615) | -
METSabc: L methionine S oxide transport via ABC system | ATP [cytosol] + H2O [cytosol] + L Methionine S oxide [extracellular space] => ADP [cytosol] + H+ [cytosol] + Phosphate [cytosol] + L Methionine S oxide [cytosol] | several | - | MPS01_RS04750 and MPS01_RS04740 and MPS01_RS04745 | -
METSRabc: L methionine R oxide transport via ABC system | ATP [cytosol] + H2O [cytosol] + L methionine R oxide [extracellular space] => ADP [cytosol] + H+ [cytosol] + Phosphate [cytosol] + L methionine R oxide [cytosol] | several | - | MPS01_RS04750 and MPS01_RS04740 and MPS01_RS04745 | -
MG2abc: Magnesium transport via ABC system | ATP [cytosol] + H2O [cytosol] + Magnesium [extracellular space] => ADP [cytosol] + H+ [cytosol] + Magnesium [cytosol] + Phosphate [cytosol] | several | 3.6.3.2 | WP_091762468.1 | -
MGt5: Magnesium transport in/out via permease (no H+) | Magnesium [extracellular space] => Magnesium [cytosol] | several | - | mgtE | -
MNabc: Manganese transport via ABC system | ATP [cytosol] + H2O [cytosol] + Mn2+ [extracellular space] => ADP [cytosol] + H+ [cytosol] + Mn2+ [cytosol] + Phosphate [cytosol] | several | 3.6.3.35 | WP_091760094.1 or (MPS01_RS00275 and MPS01_RS00270 and MPS01_RS00280 and MPS01_RS00285) | -
MNLpts: Mannitol transport via PEP:Pyr PTS | Phosphoenolpyruvate [cytosol] + D-Mannitol [extracellular space] => D-Mannitol 1-phosphate [cytosol] + Pyruvate [cytosol] | several | - | MPS01_RS01005 and ptsP and MPS01_RS00735 | -
MNt2: Manganese transport in via proton symport | H+ [extracellular space] + Mn2+ [extracellular space] => H+ [cytosol] + Mn2+ [cytosol] | several | - | MPS01_RS05075 | -
NIabc: Nickel transport via ABC system | ATP [cytosol] + H2O [cytosol] + Nickel [extracellular space] => ADP [cytosol] + H+ [cytosol] + Nickel [cytosol] + Phosphate [cytosol] | several | 3.6.3.24 | - | -
NO3t2: Nitrate transport in via proton symport | H+ [extracellular space] + Nitrate [extracellular space] => H+ [cytosol] + Nitrate [cytosol] | several | - | - | -
OCDCAt2pp: Octadecanoate transport via proton symport | H+ [periplasm] + Octadecanoate (n-C18:0) [periplasm] => H+ [cytosol] + Octadecanoate (n-C18:0) [cytosol] | several | - | - | -
OCDCEAt2pp: Octadecenoate transport via proton symport | H+ [periplasm] + Octadecenoate (n-C18:1) [periplasm] => H+ [cytosol] + Octadecenoate (n-C18:1) [cytosol] | several | - | - | -
OXAt: Oxalate transport in via proton symport | H+ [extracellular space] + Oxalate [extracellular space] => H+ [cytosol] + Oxalate [cytosol] | several | - | - | -
PDIMAT: Pdima translocase | Phthiocerol dimycocerosate A (Mtb) [cytosol] => Phthiocerol dimycocerosate A (Mtb) [extracellular space] | several | - | - | -
PHEt2r: L phenylalanine reversible transport via proton symport | H+ [extracellular space] + L-Phenylalanine [extracellular space] <=> H+ [cytosol] + L-Phenylalanine [cytosol] | several | - | - | -
PIabc: Phosphate transport via ABC system | ATP [cytosol] + H2O [cytosol] + Phosphate [extracellular space] => ADP [cytosol] + H+ [cytosol] + 2 Phosphate [cytosol] | several | 3.6.3.27 | pstB or (pstC and MPS01_RS04765 and pstA and pstB) | -
PIt7: Phosphate transport in/out via three Na+ symporter | 3 Sodium [extracellular space] + Phosphate [extracellular space] => 3 Sodium [cytosol] + Phosphate [cytosol] | several | - | MPS01_RS04710 | -
PROabc: L-proline transport via ABC system | ATP [cytosol] + H2O [cytosol] + L-Proline [extracellular space] => ADP [cytosol] + H+ [cytosol] + Phosphate [cytosol] + L-Proline [cytosol] | several | - | (MPS01_RS07945 and MPS01_RS04060) or (MPS01_RS10515 and MPS01_RS10520) or (MPS01_RS02730 and WP_091762870.1 and WP_091762872.1) | -
RAFFINt2: Raffinose transport in via proton symport | H+ [extracellular space] + Raffinose [extracellular space] => H+ [cytosol] + Raffinose [cytosol] | several | - | - | -
RIBFLVt2: Riboflavin transport in via proton symport | H+ [extracellular space] + Riboflavin [extracellular space] => H+ [cytosol] + Riboflavin [cytosol] | several | - | MPS01_RS06650 | -
SALCpts: Salicin transport via PEP:Pyr PTS | Phosphoenolpyruvate [cytosol] + Salicin [extracellular space] => Pyruvate [cytosol] + Salicin 6-phosphate [cytosol] | several | - | MPS01_RS01005 and ptsP and MPS01_RS08015 | -
SO4t2: Sulfate transport in via proton symport | H+ [extracellular space] + Sulfate [extracellular space] => H+ [cytosol] + Sulfate [cytosol] | several | - | MPS01_RS05310 or MPS01_RS03910 | -
SPMDabc: Spermidine transport via ABC system | ATP [cytosol] + H2O [cytosol] + Spermidine [extracellular space] => ADP [cytosol] + H+ [cytosol] + Phosphate [cytosol] + Spermidine [cytosol] | several | 3.6.3.31 | MPS01_RS03875 and MPS01_RS03880 and MPS01_RS03885 and MPS01_RS03890 | -
St: Sulfur diffusion | Sulfur [extracellular space] <=> Sulfur [cytosol] | several | - | none (spontaneous) | -
SUCpts: Sucrose transport via PEP:Pyr PTS | Phosphoenolpyruvate [cytosol] + Sucrose [extracellular space] => Pyruvate [cytosol] + Sucrose 6-phosphate [cytosol] | several | - | MPS01_RS05095 or (MPS01_RS01005 and ptsP and MPS01_RS03980) or (MPS01_RS01005 and ptsP and MPS01_RS07825) | -
THRt2r: L threonine reversible transport via proton symport | H+ [extracellular space] + L-Threonine [extracellular space] <=> H+ [cytosol] + L-Threonine [cytosol] | several | - | - | -
TREpts: Trehalose transport via PEP:Pyr PTS | Phosphoenolpyruvate [cytosol] + Trehalose [extracellular space] => Pyruvate [cytosol] + Alpha,alpha'-Trehalose 6-phosphate [cytosol] | several | 2.7.1.69 | MPS01_RS01005 and ptsP and MPS01_RS03980 | -
TRPt2r: L tryptophan reversible transport via proton symport | H+ [extracellular space] + L-Tryptophan [extracellular space] <=> H+ [cytosol] + L-Tryptophan [cytosol] | several | - | - | -
TTDCAt2pp: Tetradecanoate transport via proton symport | H+ [periplasm] + Tetradecanoate (n-C14:0) [periplasm] => H+ [cytosol] + Tetradecanoate (n-C14:0) [cytosol] | several | - | - | -
URAt2: Uracil transport in via proton symport | H+ [extracellular space] + Uracil [extracellular space] => H+ [cytosol] + Uracil [cytosol] | several | - | MPS01_RS05540 | -
VALabc: L-valine transport via ABC system | ATP [cytosol] + H2O [cytosol] + L-Valine [extracellular space] => ADP [cytosol] + H+ [cytosol] + Phosphate [cytosol] + L-Valine [cytosol] | several | - | - | -
XYLt2: D-xylose transport in via proton symport | H+ [extracellular space] + D-Xylose [extracellular space] => H+ [cytosol] + D-Xylose [cytosol] | several | - | xylE | -
COabc: Cobalt transport via ABC system | ATP [cytosol] + H2O [cytosol] + Co2+ [extracellular space] => ADP [cytosol] + Co2+ [cytosol] + H+ [cytosol] + Phosphate [cytosol] | several | - | MPS01_RS05335 and WP_087058339.1 and MPS01_RS05345 | -
COBALTt5: Cobalt (Co+2) transport via diffusion (extracellular to cytoplasm) | Co2+ [cytosol] <=> Co2+ [extracellular space] | several | - | - | -
FORt2: Formate transport in via proton symport | Formate [extracellular space] + H+ [extracellular space] => Formate [cytosol] + H+ [cytosol] | several | - | MPS01_RS10935 | -
FORt3: Formate transport out via proton antiport | Formate [cytosol] + H+ [extracellular space] => H+ [cytosol] + Formate [extracellular space] | several | - | MPS01_RS10935 | -
NO2t2r: Nitrite transport in via proton symport, reversible | H+ [extracellular space] + Nitrite [extracellular space] <=> H+ [cytosol] + Nitrite [cytosol] | several | - | MPS01_RS10935 | -
NO2t3: Nitrite transport out via proton antiport | Nitrite [cytosol] + H+ [extracellular space] => H+ [cytosol] + Nitrite [extracellular space] | several | - | MPS01_RS10935 | -
RIBabc: D-ribose transport via ABC system | ATP [cytosol] + H2O [cytosol] + D-Ribose [extracellular space] => ADP [cytosol] + H+ [cytosol] + Phosphate [cytosol] + D-Ribose [cytosol] | several | 3.6.3.17 | rbsD and MPS01_RS04330 and rbsC and MPS01_RS04340 | -
RIBabc1: D ribose transport out via ABC system | ATP [cytosol] + H2O [cytosol] + D-Ribose [cytosol] => ADP [cytosol] + H+ [cytosol] + Phosphate [cytosol] + D-Ribose [extracellular space] | several | - | rbsD and MPS01_RS04330 and rbsC and MPS01_RS04340 | -
ZN2t4: Zinc transport out via antiport | Zinc [cytosol] + H+ [extracellular space] + Potassium [extracellular space] => H+ [cytosol] + Potassium [cytosol] + Zinc [extracellular space] | several | - | WP_091760593.1 | -
ZNabc: Zinc transport via ABC system | ATP [cytosol] + H2O [cytosol] + Zinc [extracellular space] => ADP [cytosol] + H+ [cytosol] + Phosphate [cytosol] + Zinc [cytosol] | several | 3.6.3.5 | WP_091760094.1 or (MPS01_RS00595 and MPS01_RS00600 and WP_091760097.1) | -

Genes: MPS01_RS05270, MPS01_RS01005, ptsP, MPS01_RS08015, MPS01_RS03920, MPS01_RS08060, MPS01_RS11105, WP_091760593.1, MPS01_RS04095, MPS01_RS10515, MPS01_RS10520, MPS01_RS05335, WP_087058339.1, MPS01_RS05345, MPS01_RS08075, MPS01_RS08085, WP_091760082.1, MPS01_RS03830, WP_087058117.1, opp3b, MPS01_RS03850, ychF, MPS01_RS10935, MPS01_RS02765, MPS01_RS03340, MPS01_RS06235, MPS01_RS03525, MPS01_RS03530, MPS01_RS03535, MPS01_RS03540, MPS01_RS07220, MPS01_RS04355, MPS01_RS07225, WP_091763299.1, MPS01_RS06415, ehuC, MPS01_RS10450, MPS01_RS08105, MPS01_RS08110, MPS01_RS02730, MPS01_RS02945, WP_091762872.1, WP_091762870.1, MPS01_RS00070, MPS01_RS00370, MPS01_RS04530, MPS01_RS04535, MPS01_RS08150, MPS01_RS08160, MPS01_RS08155, ganQ, MPS01_RS10480, MPS01_RS10485, MPS01_RS08115, MPS01_RS03335, MPS01_RS04750, MPS01_RS04740, MPS01_RS04745, MPS01_RS03605, MPS01_RS03610, MPS01_RS03615, WP_091762468.1, mgtE, WP_091760094.1, MPS01_RS00275, MPS01_RS00270, MPS01_RS00280, MPS01_RS00285, MPS01_RS00735, MPS01_RS05075, pstB, pstC, MPS01_RS04765, pstA, MPS01_RS04710, MPS01_RS07945, MPS01_RS04060, rbsD, MPS01_RS04330, rbsC, MPS01_RS04340, MPS01_RS06650, MPS01_RS05310, MPS01_RS03910, MPS01_RS03875, MPS01_RS03880, MPS01_RS03885, MPS01_RS03890, MPS01_RS05095, MPS01_RS03980, MPS01_RS07825, MPS01_RS05540, xylE, MPS01_RS00595, MPS01_RS00600, WP_091760097.1